Organism: Pyricularia grisea. Proteins placed by automatic annotation (unreviewed entries).

Sub-pathway: L-arginine from L-ornithine and carbamoyl phosphate
Step 3 of 3: argininosuccinate lyase (EC 4.3.2.1). Genes: PgNI_11921 (A0A6P8AQ81)
  2-(N(omega)-L-arginino)succinate = fumarate + L-arginine [RHEA:24020]

Sub-pathway: N(2)-acetyl-L-ornithine from L-glutamate
Step 1 of 4: amino-acid N-acetyltransferase (EC 2.3.1.1). Genes: PgNI_03996 (A0A6P8B9A8)
  L-glutamate + acetyl-CoA = N-acetyl-L-glutamate + CoA + H(+) [RHEA:24292]
Step 1 of 4: amino-acid N-acetyltransferase (EC 2.3.1.1); glutamate N-acetyltransferase (EC 2.3.1.35). Genes: PgNI_11463 (A0A6P8APS9)
  L-glutamate + acetyl-CoA = N-acetyl-L-glutamate + CoA + H(+) [RHEA:24292]
  N(2)-acetyl-L-ornithine + L-glutamate = N-acetyl-L-glutamate + L-ornithine [RHEA:15349]
Step 2 of 4: acetylglutamate kinase (EC 2.7.2.8). Genes: PgNI_10719 (A0A6P8AYJ6)
  N-acetyl-L-glutamate + ATP = N-acetyl-L-glutamyl 5-phosphate + ADP [RHEA:14629]

Not placed at a step:
Other members. Genes: PgNI_07579 (A0A6P8B264), PgNI_05508 (A0A6P8B6A3)

Pathway: L-arginine biosynthesis (amino-acid biosynthesis) in Pyricularia grisea.
